RNA processing > organelle machinery > pre-mRNA splicing > plastidial RNA splicing > group-II intron splicing > splicing factor (CRS1)
Citrus clementina, MapMan bin assignment (PLAZA 5.0)

Identifier: 16.11.4.1.1.8
Parent bin: RNA processing > organelle machinery > pre-mRNA splicing > plastidial RNA splicing > group-II intron splicing

Genes assigned to this bin (1):
- LOC18038906 (chloroplastic group IIA intron splicing facilitator CRS1, chloroplastic)
